EMBL GEMs Rubritalea marina DSM 17716: Fatty Acid Degradation
Organism: Rubritalea marina DSM 17716
3 reactions and 2 genes.
The model file names no subsystems; reactions are grouped by the subsystem or pathway that their identifiers have in BiGG, VMH, KEGG or MetaCyc, so a group may be only a fragment of its pathway.

reaction | equation | compartment | EC | gene rule | PMID
ACOAD1: Acyl-CoA dehydrogenase (butanoyl-CoA) | Crotonoyl-CoA + H+ + NADH -> Butanoyl-CoA + NAD+ | cytosol | 1.3.99.2 | WP_018969212.1 | -
ACOAD2: Acyl-CoA dehydrogenase (hexanoyl-CoA) | H+ + Trans-Hex-2-enoyl-CoA + NADH -> Hexanoyl-CoA (n-C6:0CoA) + NAD+ | cytosol | 1.3.1.44 | WP_018969212.1 | -
FACOAL140: Fatty acid  CoA ligase  tetradecanoate | ATP + CoA + Tetradecanoate (n-C14:0) -> AMP + Diphosphate + Tetradecanoyl-CoA (n-C14:0CoA) | cytosol | - | WP_018969773.1 | -

Genes: WP_018969212.1, WP_018969773.1